Histidine metabolism - Campylobacter avium
KEGG pathway cavi00340
Organism: Campylobacter avium (Prokaryotes > Bacteria > Campylobacterota > Campylobacter)
Projected from a reference pathway through KEGG orthologs, so not all of it need apply to this organism.
Class: Metabolism > Amino acid metabolism

Histidine biosynthesis, PRPP => histidine (module M00026, complete in this genome)
1) 5-Phospho-alpha-D-ribose 1-diphosphate <=> 1-(5-Phospho-D-ribosyl)-ATP. 1-(5-Phospho-D-ribosyl)-ATP + Diphosphate <=> ATP + 5-Phospho-alpha-D-ribose 1-diphosphate (R01071, EC 2.4.2.17). Catalysed by ATP phosphoribosyltransferase: hisG(L) (CAV_0209).
2) 1-(5-Phospho-D-ribosyl)-ATP => Phosphoribosyl-AMP. 1-(5-Phospho-D-ribosyl)-ATP + H2O <=> Phosphoribosyl-AMP + Diphosphate (R04035, EC 3.6.1.31). Catalysed by phosphoribosyl-AMP cyclohydrolase / phosphoribosyl-ATP pyrophosphohydrolase: hisIE (CAV_0156).
3) Phosphoribosyl-AMP => 5-(5-Phospho-D-ribosylaminoformimino)-1-(5-phosphoribosyl)-imidazole-4-carboxamide. Phosphoribosyl-AMP + H2O <=> 5-(5-Phospho-D-ribosylaminoformimino)-1-(5-phosphoribosyl)-imidazole-4-carboxamide (R04037, EC 3.5.4.19). Catalysed by phosphoribosyl-AMP cyclohydrolase / phosphoribosyl-ATP pyrophosphohydrolase: hisIE.
4) 5-(5-Phospho-D-ribosylaminoformimino)-1-(5-phosphoribosyl)-imidazole-4-carboxamide <=> N-(5'-Phospho-D-1'-ribulosylformimino)-5-amino-1-(5''-phospho-D-ribosyl)-4-imidazolecarboxamide (R04640, EC 5.3.1.16). Catalysed by phosphoribosylformimino-5-aminoimidazole carboxamide ribotide isomerase: hisA (CAV_0154).
5) N-(5'-Phospho-D-1'-ribulosylformimino)-5-amino-1-(5''-phospho-D-ribosyl)-4-imidazolecarboxamide => D-erythro-1-(Imidazol-4-yl)glycerol 3-phosphate. N-(5'-Phospho-D-1'-ribulosylformimino)-5-amino-1-(5''-phospho-D-ribosyl)-4-imidazolecarboxamide + L-Glutamine <=> D-erythro-1-(Imidazol-4-yl)glycerol 3-phosphate + 1-(5'-Phosphoribosyl)-5-amino-4-imidazolecarboxamide + L-Glutamate (R04558, EC 4.3.2.10). Catalysed by imidazole glycerol-phosphate synthase subunit HisF: hisF (CAV_0155); imidazole glycerol-phosphate synthase subunit HisH: hisH (CAV_0153).
6) D-erythro-1-(Imidazol-4-yl)glycerol 3-phosphate => 3-(Imidazol-4-yl)-2-oxopropyl phosphate. D-erythro-1-(Imidazol-4-yl)glycerol 3-phosphate <=> 3-(Imidazol-4-yl)-2-oxopropyl phosphate + H2O (R03457, EC 4.2.1.19). Catalysed by imidazoleglycerol-phosphate dehydratase / histidinol-phosphatase: hisBJ (CAV_0207).
7) 3-(Imidazol-4-yl)-2-oxopropyl phosphate <=> L-Histidinol phosphate. L-Histidinol phosphate + 2-Oxoglutarate <=> 3-(Imidazol-4-yl)-2-oxopropyl phosphate + L-Glutamate (R03243, EC 2.6.1.9). Catalysed by histidinol-phosphate aminotransferase: hisC (CAV_0177), CAV_0303.
8) L-Histidinol phosphate => L-Histidinol. L-Histidinol phosphate + H2O <=> L-Histidinol + Orthophosphate (R03013, EC 3.1.3.15). Catalysed by imidazoleglycerol-phosphate dehydratase / histidinol-phosphatase: hisBJ.
9) L-Histidinol => L-Histidinal. L-Histidinol + NAD+ <=> L-Histidinal + NADH + H+ (R03012, EC 1.1.1.23). Catalysed by histidinol dehydrogenase: hisD (CAV_0208).
10) L-Histidinal => L-Histidine. L-Histidinal + H2O + NAD+ <=> L-Histidine + NADH + H+ (R01163, EC 1.1.1.23). Catalysed by histidinol dehydrogenase: hisD.

Modules complete in this genome
Histidine biosynthesis, PRPP => histidine (M00026)
